Molybdopterin biosynthesis in Humibacter BT305

Genome GCA_003347035.1 (Actinomycetota); 9 of 12 orthologous groups present.

- ModA, ABC-type molybdate transport system, periplasmic component (COG0725): DVJ78_04220 (AXH34719.1, 266 aa)
- ModB, ABC-type molybdate transport system, permease component (COG4149): DVJ78_04225 (AXH34720.1, 284 aa)
- MoaA, GTP 3',8-cyclase MoaA (COG2896; EC 4.1.99.22): DVJ78_09310 (AXH35575.1, 373 aa)
- MoaC, Molybdenum cofactor biosynthesis enzyme MoaC (COG0315; EC 4.6.1.17): DVJ78_09295 (AXH37267.1, 142 aa)
- MoaE, Molybdopterin synthase catalytic subunit MoaE (COG0314; EC 2.8.1.12): DVJ78_09285 (AXH35573.1, 148 aa)
- MoaD, Molybdopterin synthase sulfur carrier subunit MoaD (COG1977; EC 2.8.1.12): DVJ78_09305 (AXH35574.1, 87 aa)
- ThiF, Molybdopterin biosynthesis adenylyltransferase (COG0476; EC 2.7.7.80): DVJ78_09315 (AXH35576.1, 413 aa)
- MoeA, Molybdopterin Mo-transferase (COG0303; EC 2.10.1.1): DVJ78_09300 (AXH37268.1, 461 aa)
- MoaB, Molybdopterin adenylyltransferase MoaB/MogA (COG0521; EC 2.7.7.75): DVJ78_09290 (AXH37266.1, 155 aa)
Not found in this genome: ModC (COG4148), MobA (COG0746), MobB (COG1763)
